Path2Models BMID000000142606: Selenocompound metabolism
Organism: Candidatus Nitrosopumilus sp. AR2
7 reactions and 6 genes.
The model assigns no subsystems; reactions are grouped by the KEGG pathway of their KEGG reaction, so a group may be only a fragment of its pathway. Arrows are two-way because the pipeline did not curate directions.

reaction | equation | compartment | EC | gene rule | PMID
MNXR15372_i: Hydrogen selenide:NADP+ oxidoreductase | 2 H(+) + 3 H2O + 3 NADP(+) + hydrogen selenide <-> 5 H(+) + selenous acid + 3 NADPH | intracellular | 1.8.1.2, 1.8.1.9 | trxB [NSED_03485] | -
MNXR57189_i: L-selenocysteine selenide-lyase (L-alanine-forming) | H(+) + L-alanine zwitterion + an oxidized electron acceptor + hydrogen selenide <-> AH2 + L-selenocysteine zwitterion | intracellular | 4.4.1.16 | NSED_RS02550 [NSED_02495] | -
MNXR55908_i: ATP:selenate adenylyltransferase | 2 H(+) + selenic acid + ATP <-> 2 H(+) + diphosphate(3-) + adenosine 5'-phosphoselenate | intracellular | 2.7.7.4 | sat [NSED_09875] | -
MNXR59708_i: Selenomethionine:tRNAMet ligase (AMP-forming) | diphosphate(3-) + AMP + Sem-tRNA(Met) <-> L-selenomethionine + ATP + tRNA(Met) | intracellular | 6.1.1.10 | metG [NSED_05545] | -
MNXR61122_i: 5-methyltetrahydropteroyltri-L-glutamate:L-selenohomocysteine Se-methyltransferase | 5 H(+) + L-selenomethionine + tetrahydropteroyltri-L-glutamate(4-) <-> 5 H(+) + selenohomocysteine + 5-methyltetrahydropteroyltri-L-glutamate(4-) | intracellular | 2.1.1.13, 2.1.1.14 | NSED_RS07150 [NSED_07100] or NSED_RS07155 [NSED_07105] | -
MNXR61123_i: Se-methyl-L-selenocysteine methaneselenol-lyase (deaminating; pyruvate-forming) | H2O + Se-methyl-L-selenocysteine zwitterion <-> NH4(+) + pyruvate + methylselenol | intracellular | 4.4.1.16 | NSED_RS02550 [NSED_02495] | -
MNXR61128_i: methaneselenol:NADP+ oxidoreductase | 2 H2O + 2 NADP(+) + methylselenol <-> 2 H(+) + Methylselenic acid + 2 NADPH | intracellular | 1.8.1.9 | trxB [NSED_03485] | -

Genes: trxB, metG, NSED_RS02550, sat, NSED_RS07150, NSED_RS07155